Organism: Rattus norvegicus (translated from human by orthology)
Evidence: text mining, prediction, high-throughput screens or automatic expansion of pathway diagrams; not curated as such by hand

Text-mined or predicted regulation:
- Transcription factors without a cited paper, each regulates transcription of [this gene product]: Egr1, Ets1, Gata2, Prdm14, Tal1, Tfap2c [PAZAR, DoRothEA confidence D]; Yy1 [ENCODE-proximal]

Target: Ehd3
Identifier: A0A0G2JTH6